Protein biosynthesis > translation elongation > eEF2 mRNA-translocation factor
Galdieria sulphuraria, MapMan bin assignment (Mercator4 X4, Ensembl Plants 39)

Identifier: 17.4.3
Parent bin: Protein biosynthesis > translation elongation

Genes assigned to this bin (1):
- Gasu_50880 (elongation factor EF-2)
